Tricarboxylic acid cycle in Perkinsus olseni

Class: Carbohydrate metabolism. Proteins placed by automatic annotation (unreviewed entries).

Sub-pathway: succinate from succinyl-CoA (ligase route)
Step 1 of 1: succinate--CoA ligase (ADP-forming) (EC 6.2.1.5). Genes: SUCLA2_4 (FOZ63_032526, A0A7J6Q5L3), SUCLA2_1 (FOZ63_000178, A0A7J6RIN6), SUCLA2_2 (FOZ63_005510, A0A7J6SRH9)
  succinate + ATP + CoA = succinyl-CoA + ADP + phosphate [RHEA:17661]

Sub-pathway: fumarate from succinate (eukaryal route)
Step 1 of 1: succinate dehydrogenase (EC 1.3.5.1). Genes: FOZ63_018632 (A0A7J6TNQ2)
  a quinone + succinate = fumarate + a quinol [RHEA:40523]

Not placed at a step:
Other members. Genes: FOZ63_005262 (A0A7J6SGG4), FOZ63_029998 (A0A7J6SP00), SUCLA2_3 (FOZ63_022371, A0A7J6TC39), FOZ63_017386 (A0A7J6UEK0)
